7-cyano-7-deazaguanine biosynthesis in Leptospira brenneri

Class: Purine metabolism. Proteins placed by automatic annotation (unreviewed entries).

Member: 6-carboxytetrahydropterin synthase (EC 4.1.2.50). Genes: queD (EHQ30_06715, A0A2M9Y3S5), EHQ30_04045 (A0A2M9Y7L1)
  7,8-dihydroneopterin 3'-triphosphate + H2O = 6-carboxy-5,6,7,8-tetrahydropterin + triphosphate + acetaldehyde + 2 H(+) [RHEA:27966]
Member: 7-carboxy-7-deazaguanine synthase (EC 4.3.99.3). Genes: queE (EHQ30_05680, A0A2M9Y5T0)
  6-carboxy-5,6,7,8-tetrahydropterin + H(+) = 7-carboxy-7-carbaguanine + NH4(+) [RHEA:27974]
Member: 7-cyano-7-deazaguanine synthase (EC 6.3.4.20). Genes: queC (EHQ30_06720, A0A2M9Y3P9)
  7-carboxy-7-carbaguanine + NH4(+) + 2 ATP = 7-cyano-7-carbaguanine + 2 AMP + 2 diphosphate + 2 H(+) [RHEA:27982]
